Lipopolysaccharide Biosynthesis / Recycling in Methyloligella halotolerans VKM B 2706
Subsystem of EMBL GEMs Methyloligella halotolerans VKM B 2706, a genome-scale metabolic model of Methyloligella halotolerans VKM B 2706. It holds 19 reactions and 12 genes.
The model file names no subsystems; reactions are grouped by the subsystem or pathway that their identifiers have in BiGG, VMH, KEGG or MetaCyc, so a group may be only a fragment of its pathway.

reaction | equation | compartment | EC | gene rule | PMID
KDOPS: 3-deoxy -D-manno-octulosonic -acid 8-phosphate synthase | D-Arabinose 5-phosphate + H2O + Phosphoenolpyruvate -> 3-Deoxy-D-manno-octulosonate 8-phosphate + Phosphate | cytosol | 2.5.1.55 | WP_069093764.1 | -
KDOPP: 3-deoxy-manno-octulosonate-8-phosphatase | H2O + 3-Deoxy-D-manno-octulosonate 8-phosphate -> 3-Deoxy-D-manno-2-octulosonate + Phosphate | cytosol | 3.1.3.45 | - | -
KDOCT2: 3-deoxy-manno-octulosonate cytidylyltransferase | CTP + 3-Deoxy-D-manno-2-octulosonate -> CMP-3-deoxy-D-manno-octulosonate + Diphosphate | cytosol | 2.7.7.38 | WP_069095956.1 | -
MOAT: 3-deoxy-D-manno-octulosonic acid transferase | CMP-3-deoxy-D-manno-octulosonate + 2,3,2'3'-Tetrakis(beta-hydroxymyristoyl)-D-glucosaminyl-1,6-beta-D-glucosamine 1,4'-bisphosphate -> CMP + H+ + KDO-lipid IV(A) | cytosol | 2.4.99.12 | WP_083226627.1 | -
MOAT2: 3-deoxy-D-manno-octulosonic acid transferase | CMP-3-deoxy-D-manno-octulosonate + KDO-lipid IV(A) -> CMP + H+ + KDO(2)-lipid IV(A) | cytosol | 2.4.99.13 | WP_083226627.1 | -
EDTXS1: Endotoxin Synthesis (lauroyl transferase) | Dodecanoyl-ACP (n-C12:0ACP) + KDO(2)-lipid IV(A) -> Acyl carrier protein + KDO(2)-lipid IV(A) with laurate | cytosol | 2.3.1.241 | WP_069093892.1 | -
UAGAAT: UDP-N-acetylglucosamine acyltransferase | (R)-3-Hydroxytetradecanoyl-[acyl-carrier protein] + UDP-N-acetyl-D-glucosamine <-> Acyl carrier protein + UDP-3-O-(3-hydroxytetradecanoyl)-N-acetylglucosamine | cytosol | 2.3.1.129 | WP_069093782.1 or (WP_069093727.1 and WP_069093782.1) | -
UHGADA: UDP-3-O-acetylglucosamine deacetylase | H2O + UDP-3-O-(3-hydroxytetradecanoyl)-N-acetylglucosamine -> Acetate + UDP-3-O-(3-hydroxytetradecanoyl)-D-glucosamine | cytosol | 3.5.1.108 | - | -
U23GAAT: UDP-3-O-(3-hydroxymyristoyl)glucosamine acyltransferase | (R)-3-Hydroxytetradecanoyl-[acyl-carrier protein] + UDP-3-O-(3-hydroxytetradecanoyl)-D-glucosamine -> Acyl carrier protein + H+ + UDP-2,3-bis(3-hydroxytetradecanoyl)glucosamine | cytosol | 2.3.1.191 | WP_069093784.1 | -
LPADSS: Lipid A disaccaride synthase | 2,3-Bis(3-hydroxytetradecanoyl)-beta-D-glucosaminyl 1-phosphate + UDP-2,3-bis(3-hydroxytetradecanoyl)glucosamine -> H+ + Lipid A Disaccharide + UDP | cytosol | 2.4.1.182 | WP_069093780.1 | -
TDSK: Tetraacyldisaccharide 4'kinase | ATP + Lipid A Disaccharide -> ADP + H+ + 2,3,2'3'-Tetrakis(beta-hydroxymyristoyl)-D-glucosaminyl-1,6-beta-D-glucosamine 1,4'-bisphosphate | cytosol | 2.7.1.130 | WP_069095220.1 | -
USHD: UDP-sugar hydrolase | H2O + UDP-2,3-bis(3-hydroxytetradecanoyl)glucosamine -> 2 H+ + 2,3-Bis(3-hydroxytetradecanoyl)-beta-D-glucosaminyl 1-phosphate + UMP | cytosol | 3.6.1.54 | WP_069094304.1 | -
EDTXS2: Endotoxin Synthesis (myristoyl transferase) | KDO(2)-lipid IV(A) with laurate + Myristoyl-ACP (n-C14:0ACP) -> Acyl carrier protein + KDO(2)-lipid (A) | cytosol | 2.3.1.243 | WP_069093892.1 | -
LIPAabcpp: Lipid A transport via ABC system (periplasm) | ATP [cytosol] + H2O [cytosol] + KDO(2)-lipid (A) [cytosol] -> ADP [cytosol] + H+ [cytosol] + Phosphate [cytosol] + KDO(2)-lipid (A) [periplasm] | several | - | WP_083226559.1 or WP_083226628.1 | -
LIPAtex: Lipid A transport via vector (periplasm to extracellular) | KDO(2)-lipid (A) [periplasm] -> KDO(2)-lipid (A) [extracellular space] | several | - | - | -
EDTXS3: Endotoxin Synthesis (palmitoleoyl ACP) | Cis-hexadec-9-enoyl-[acyl-carrier protein] (n-C16:1) + KDO(2)-lipid IV(A) -> Acyl carrier protein + KDO(2)-lipid IV(A) with palmitoleoyl | cytosol | - | WP_069093892.1 | -
EDTXS4: Endotoxin Synthesis (myristoyl transferase) | KDO(2)-lipid IV(A) with palmitoleoyl + Myristoyl-ACP (n-C14:0ACP) -> Acyl carrier protein + Cold adapted KDO(2)-lipid (A) | cytosol | - | WP_069093892.1 | -
LIPACabcpp: Lipid (cold) A transport via ABC system (periplasm) | ATP [cytosol] + H2O [cytosol] + Cold adapted KDO(2)-lipid (A) [cytosol] -> ADP [cytosol] + H+ [cytosol] + Phosphate [cytosol] + Cold adapted KDO(2)-lipid (A) [periplasm] | several | - | WP_083226628.1 | -
CLIPAtex: Cold lipid A transport via vector (periplasm to extracellular) | Cold adapted KDO(2)-lipid (A) [periplasm] -> Cold adapted KDO(2)-lipid (A) [extracellular space] | several | - | - | -